Pathway: Sulfur metabolism - Helicobacter hepaticus
KEGG pathway hhe00920
Organism: Helicobacter hepaticus (Prokaryotes > Bacteria > Campylobacterota > Helicobacter)
Derived from the reference map by orthology, which does not show that the pathway is active here.
Class: Metabolism > Energy metabolism

## Cysteine biosynthesis, serine => cysteine (module M00021, complete in this genome)
Step 1: L-Serine => O-Acetyl-L-serine. L-Serine + Acetyl-CoA <=> O-Acetyl-L-serine + CoA (R00586, EC 2.3.1.30). Catalysed by serine O-acetyltransferase: cysE (HH_1234).
Step 2: O-Acetyl-L-serine + Hydrogen sulfide => L-Cysteine. O-Acetyl-L-serine + Hydrogen sulfide <=> L-Cysteine + Acetate (R00897, EC 2.5.1.47). Catalysed by cysteine synthase: cysK_1 (HH_0063), cysK_2 (HH_0849).

## Further reactions
  3'-Phosphoadenylyl sulfate => Adenylyl sulfate. 3'-Phosphoadenylyl sulfate + H2O <=> Adenylyl sulfate + Orthophosphate (R00508, EC 3.1.3.7). Catalysed by 3'(2'), 5'-bisphosphate nucleotidase: cysQ (HH_1440).
  Thiosulfate => Sulfite. Thiosulfate + Cyanide ion <=> Sulfite + Thiocyanate (R01931, EC 2.8.1.1). Catalysed by thiosulfate sulfurtransferase: HH_0922.
  L-Homoserine => O-Succinyl-L-homoserine. Succinyl-CoA + L-Homoserine <=> CoA + O-Succinyl-L-homoserine (R01777, EC 2.3.1.46). Catalysed by homoserine O-succinyltransferase/O-acetyltransferase: metA (HH_0637).
  Dimethyl sulfone => Methanesulfonic acid. Dimethyl sulfone + 2 Reduced FMN + 2 Oxygen <=> Methanesulfonic acid + Formaldehyde + 2 FMN + 2 H2O (R10203, EC 1.14.14.35). Catalysed by dimethylsulfone monooxygenase: HH_1212.

## Modules complete in this genome
  Cysteine biosynthesis, serine => cysteine (M00021)
